Organism: Manihot esculenta
Source: MapMan bin assignment (MapMan store resource 540)

Genes assigned to this bin (12):
- LOC110606403 (phospholipase D delta-like)
- LOC110610652 (peptidyl-tRNA hydrolase 2, mitochondrial)
- LOC110611770 (3-hydroxyisobutyryl-CoA hydrolase-like protein 3, mitochondrial)
- LOC110621189 (S-formylglutathione hydrolase)
- LOC110625135 (fructose-1,6-bisphosphatase, chloroplastic)
- manes.06g054400
- manes.06g060200
- manes.09g126300
- manes.09g126400
- manes.10g123500
- manes.15g065700
- manes.s101500

MapMan bin: Enzyme classification > EC_3 hydrolases > EC_3.1 hydrolase acting on ester bond
Identifier: 50.3.1
Parent bin: Enzyme classification > EC_3 hydrolases
